A KEGG organism pathway
Organism: Acetobacter vaccinii (Prokaryotes > Bacteria > Alphaproteobacteria > Acetobacter)
The steps and any description are KEGG's general ones. This genome's genes are matched to them by orthology.
Only part of this genome's gene assignments is listed here.

[Reaction sequence 1 (genes listed for only part of it)]
Step 1: Tetrahydrofolate <=> 5,10-Methylenetetrahydrofolate. 5,10-Methylenetetrahydrofolate + Glycine + H2O <=> Tetrahydrofolate + L-Serine (R00945, EC 2.1.2.1). Catalysed by glycine hydroxymethyltransferase: FLP30_08225.
Step 2: 5,10-Methylenetetrahydrofolate <=> 5,10-Methenyltetrahydrofolate. 5,10-Methylenetetrahydrofolate + NADP+ <=> 5,10-Methenyltetrahydrofolate + NADPH (R01220, EC 1.5.1.5). Catalysed by methylenetetrahydrofolate dehydrogenase (NADP+) / methenyltetrahydrofolate cyclohydrolase: folD (FLP30_07150), folD (FLP30_07285).
Step 3: 5,10-Methenyltetrahydrofolate <=> 10-Formyltetrahydrofolate. 5,10-Methenyltetrahydrofolate + H2O <=> 10-Formyltetrahydrofolate + H+ (R01655, EC 3.5.4.9). Catalysed by methylenetetrahydrofolate dehydrogenase (NADP+) / methenyltetrahydrofolate cyclohydrolase: folD.
Step 4: 10-Formyltetrahydrofolate <=> Tetrahydrofolate. Reaction R00943.

[Further reactions]
  S-Adenosyl-L-homocysteine => L-Homocysteine. S-Adenosyl-L-homocysteine + H2O <=> Adenosine + L-Homocysteine (R00192, EC 3.13.2.1). Catalysed by adenosylhomocysteinase: FLP30_01285.
  5-Methyltetrahydrofolate <=> Tetrahydrofolate. 5-Methyltetrahydrofolate + L-Homocysteine <=> Tetrahydrofolate + L-Methionine (R00946, EC 2.1.1.13). Catalysed by 5-methyltetrahydrofolate--homocysteine methyltransferase: metH (FLP30_05775).
  Tetrahydrofolate <=> 5,10-Methylenetetrahydrofolate. [Protein]-S8-aminomethyldihydrolipoyllysine + Tetrahydrofolate <=> Dihydrolipoylprotein + 5,10-Methylenetetrahydrofolate + Ammonia (R04125, EC 2.1.2.10). Catalysed by glycine cleavage system T protein (aminomethyltransferase): gcvT (FLP30_05015).
  5,10-Methylenetetrahydrofolate => 5-Methyltetrahydrofolate. 5-Methyltetrahydrofolate + NAD+ <=> 5,10-Methylenetetrahydrofolate + NADH + H+ (R07168, EC 1.5.1.54). Catalysed by methylenetetrahydrofolate reductase (NADH): metF (FLP30_06295).
  5,10-Methenyltetrahydrofolate => Folinic acid. Folinic acid <=> 5,10-Methenyltetrahydrofolate + H2O (R02300, EC 2.1.2.10). Catalysed by glycine cleavage system T protein (aminomethyltransferase): gcvT.
  5,10-Methenyltetrahydrofolate => Tetrahydrofolate. 5'-Phosphoribosylglycinamide + 5,10-Methenyltetrahydrofolate + H2O <=> 5'-Phosphoribosyl-N-formylglycinamide + Tetrahydrofolate (R04326, EC 2.1.2.2). Catalysed by phosphoribosylglycinamide formyltransferase 1: FLP30_00990.
  10-Formyltetrahydrofolate => Tetrahydrofolate. 10-Formyltetrahydrofolate + H2O <=> Formate + Tetrahydrofolate (R00944, EC 3.5.1.10). Catalysed by formyltetrahydrofolate deformylase: purU (FLP30_07280).
  10-Formyltetrahydrofolate <=> Tetrahydrofolate. 10-Formyltetrahydrofolate + 5'-Phosphoribosylglycinamide <=> Tetrahydrofolate + 5'-Phosphoribosyl-N-formylglycinamide (R04325, EC 2.1.2.2). Catalysed by phosphoribosylglycinamide formyltransferase 1: FLP30_00990.
  10-Formyltetrahydrofolate <=> Tetrahydrofolate. 10-Formyltetrahydrofolate + 1-(5'-Phosphoribosyl)-5-amino-4-imidazolecarboxamide <=> Tetrahydrofolate + 1-(5'-Phosphoribosyl)-5-formamido-4-imidazolecarboxamide (R04560, EC 2.1.2.3). Catalysed by phosphoribosylaminoimidazolecarboxamide formyltransferase / IMP cyclohydrolase: purH (FLP30_02425).

[Other genes on the map]
  gcvP (FLP30_05005): glycine cleavage system P protein (glycine dehydrogenase) [K00281; EC 1.4.4.2]
  gcvH (FLP30_05010): glycine cleavage system H protein [K02437]

Name of this pathway: One carbon pool by folate - Acetobacter vaccinii
KEGG pathway acek00670
Class: Metabolism > Metabolism of cofactors and vitamins
